Organism: Pseudocercospora fuligena. Proteins placed by automatic annotation (unreviewed entries).

Other members. Genes: HII31_01091 (A0A8H6RVD0)

Pathway: carnitine biosynthesis (amine and polyamine biosynthesis) in Pseudocercospora fuligena.
